Organism: Ceratophyllum demersum
Source: MapMan bin assignment (PLAZA 5.0)

Genes assigned to this bin (4):
CDE09G0912, CDE02G2154, CDE05G3538, CDE04G2459

MapMan bin: Lipid metabolism > lipid degradation > phospholipase activities > phospholipase C activities > phospholipase C (nPLC)
Identifier: 5.7.2.3.1
Parent bin: Lipid metabolism > lipid degradation > phospholipase activities > phospholipase C activities
